Organism: Homo sapiens
Evidence: text mining, prediction, high-throughput screens or automatic expansion of pathway diagrams; not curated as such by hand

Text-mined or predicted regulation:
- Transcription factors without a cited paper, each regulates transcription of [this gene product]: CTCF, E2F1, EGR1, ESR1, FOXA1, GATA3, MITF, PRDM14, STAT1, TAL1, TFAP2C [PAZAR, DoRothEA confidence D]

Target: CCDC54
Identifier: Q8NEL0
Protein name: Coiled-coil domain-containing protein 54